Acetyl-CoA biosynthesis in Pseudonocardia ammonioxydans

Class: Metabolic intermediate biosynthesis. Proteins placed by automatic annotation (unreviewed entries).

Sub-pathway: acetyl-CoA from acetate
Step 1 of 2: acetate kinase (EC 2.7.2.1). Genes: ackA (SAMN05216207_105816, A0A1I5H675)
  acetate + ATP = acetyl phosphate + ADP [RHEA:11352]
